A KEGG organism pathway
Organism: Devosia neptuniae (Prokaryotes > Bacteria > Alphaproteobacteria > Devosia)
Projected from a reference pathway through KEGG orthologs, so not all of it need apply to this organism.

Interactions and regulation (reference wiring, genes placed by orthology)
N8A98_02475 [iscS]/N8A98_18955 [iscS] activates sseA/N8A98_03405 [TST]/N8A98_05380 [TST].
N8A98_02475 [iscS]/N8A98_18955 [iscS] activates N8A98_14800 [tusA].
moaD activates N8A98_14980 [MOCS2B].

Genes
N8A98_02475: aminotransferase class V-fold PLP-dependent enzyme [K04487; EC 2.8.1.7]
N8A98_18955: aminotransferase class V-fold PLP-dependent enzyme [K04487; EC 2.8.1.7]
N8A98_03405: sulfurtransferase [K01011; EC 2.8.1.1, 2.8.1.2]
N8A98_05380: rhodanese-like domain-containing protein [K01011; EC 2.8.1.1, 2.8.1.2]
sseA (N8A98_14000): 3-mercaptopyruvate sulfurtransferase [K01011; EC 2.8.1.1, 2.8.1.2]
N8A98_14800: sulfurtransferase TusA family protein [K04085; EC 2.8.1.-]
mnmA (N8A98_13340): tRNA 2-thiouridine(34) synthase MnmA [K00566; EC 2.8.1.13]
N8A98_14980: molybdenum cofactor biosynthesis protein MoaE [K03635; EC 2.8.1.12]
moaA (N8A98_23165): GTP 3',8-cyclase MoaA [K03639; EC 4.1.99.22]
moaD (N8A98_14985): molybdopterin converting factor subunit 1 [K03636]
moaC (N8A98_20270): cyclic pyranopterin monophosphate synthase MoaC [K03637; EC 4.6.1.17]
moaB (N8A98_04315): molybdenum cofactor biosynthesis protein B [K03638; EC 2.7.7.75]

This pathway is Sulfur relay system - Devosia neptuniae.
KEGG pathway dnp04122
Class: Genetic Information Processing > Folding, sorting and degradation
